Pathway: Nitrogen metabolism - Lachnoanaerobaculum umeaense
KEGG pathway lua00910
Organism: Lachnoanaerobaculum umeaense (Prokaryotes > Bacteria > Clostridia > Lachnoanaerobaculum)
The steps and any description are KEGG's general ones. This genome's genes are matched to them by orthology.
Class: Metabolism > Energy metabolism

The biological process of the nitrogen cycle is a complex interplay among different microorganisms catalyzing different reactions, where nitrogen is found in various oxidation states ranging from +5 in nitrate to -3 in ammonia. The core nitrogen cycle involves four reduction pathways and two oxidation pathways. Nitrogen fixation is the process of reducing atmospheric molecular nitrogen to ammonia, a biologically useful reduced form incorporated into amino acids and other vital compounds. The ability of fixing atmospheric nitrogen by the nitrogenase enzyme complex is present in restricted prokaryotes (diazotrophs). The other reduction pathways are assimilatory nitrate reduction and dissimilatory nitrate reduction both for conversion to ammonia, and denitrification. Denitrification is a respiration in which nitrate or nitrite is reduced as a terminal electron acceptor under low oxygen or anoxic conditions, producing gaseous nitrogen compounds (N2, NO and N2O) to the atmosphere. The two oxidation pathways are nitrification and anaerobic ammonium oxidation (anammox). Nitrification is the oxidation of ammonia (NH3) with oxygen into nitrite followed by the oxidation of nitrite into nitrate. The first step is performed by ammonia-oxidizing microorganisms (e.g., Nitrosomonas and Nitrosococcus) and the second step by nitrite-oxidizing microorganisms (e.g., Nitrobacter). Anammox is a biochemical process of oxidizing ammonium (NH4+) into dinitrogen gas (N2) using nitrite as an electron acceptor. It occurs in the anammoxosome, a membrane bound compartment inside the cytoplasm, of anammox bacteria (e.g., Planctomycetes).

## Reactions
- Carbamoyl phosphate => Carbamate. ATP + Carbamate <=> ADP + Carbamoyl phosphate (R01395, EC 2.7.2.2). Catalysed by carbamate kinase: D4A81_10805, arcC (D4A81_11215).
- Ammonia => L-Glutamine. ATP + L-Glutamate + Ammonia <=> ADP + Orthophosphate + L-Glutamine (R00253, EC 6.3.1.2). Catalysed by glutamine synthetase: glnA (D4A81_01540), D4A81_07975.
- L-Glutamate <=> Ammonia. L-Glutamate + NADP+ + H2O <=> 2-Oxoglutarate + Ammonia + NADPH + H+ (R00248, EC 1.4.1.13, 1.4.1.4). Catalysed by glutamate dehydrogenase (NADP+): D4A81_02740; glutamate synthase (NADPH) small chain: D4A81_04540, gltA (D4A81_07780).
- L-Glutamine => L-Glutamate. 2 L-Glutamate + NADP+ <=> L-Glutamine + 2-Oxoglutarate + NADPH + H+ (R00114, EC 1.4.1.13). Catalysed by glutamate synthase (NADPH) small chain: D4A81_04540, gltA.
- Hydroxylamine => Ammonia. Ammonia + NAD+ + H2O <=> Hydroxylamine + NADH + H+ (R00143, EC 1.7.99.1). Catalysed by hydroxylamine reductase: D4A81_03675.
- 2-Nitropropane => Nitrite. Ethylnitronate + Oxygen + Reduced FMN <=> Acetaldehyde + Nitrite + FMN + H2O (R00025, EC 1.13.12.16). Catalysed by nitronate monooxygenase: D4A81_11630.
